N-acetylneuraminate metabolism in Candidatus Protofrankia californiensis

Class: Amino-sugar metabolism. Proteins placed by automatic annotation (unreviewed entries).

Other members. Genes: FDG2_1112 (A0A1C3NUX3)
